A KEGG organism pathway
Organism: Micromonospora sp. HM134 (Prokaryotes > Bacteria > Actinomycetota > Micromonospora)
Projected from a reference pathway through KEGG orthologs, so not all of it need apply to this organism.

[Reactions]
5-Fluoromuconolactone => 2-Maleylacetate. 5-Fluoromuconolactone + H2O <=> 2-Maleylacetate + Hydrofluoric acid (R08120, EC 3.1.1.45). Catalysed by carboxymethylenebutenolidase: FJK98_20260, FJK98_04800.
4-Fluoromuconolactone => 2-Maleylacetate. 4-Fluoromuconolactone + H2O <=> 2-Maleylacetate + Hydrofluoric acid (R08121, EC 3.1.1.45). Catalysed by carboxymethylenebutenolidase: FJK98_20260, FJK98_04800.

This pathway is Fluorobenzoate degradation - Micromonospora sp. HM134.
KEGG pathway mich00364
Class: Metabolism > Xenobiotics biodegradation and metabolism
